Organism: Macaca mulatta

Ligands in cell-cell communication lists:
1. APLP1: listed by ConnectomeDB2025; inferred from the human pair; PMID 34958801
2. APLP2: listed by ConnectomeDB2025; inferred from the human pair; PMID 34958801
3. APP (Amyloid-beta precursor protein (Fragment)): listed by ConnectomeDB2025; inferred from the human pair; PMID 31318883, 34958801
4. PTPRG: listed by ConnectomeDB2025; inferred from the human pair; PMID 20133774

Receptor: CNTN4